Vibrio cholerae infection - Xanthomonas rydalmerensis
KEGG pathway xry05110
Organism: Xanthomonas rydalmerensis (Prokaryotes > Bacteria > other Gammaproteobacteria > Xanthomonas)
Projected from a reference pathway through KEGG orthologs, so not all of it need apply to this organism.
Only part of this genome's gene assignments is listed here.
Class: Human Diseases > Infectious disease: bacterial

Genes
- QN244_03010: vibriolysin [K08604; EC 3.4.24.25]
